Organism: Utricularia gibba
Source: PlantRegMap
Method: promoter motif matches that lie in conserved elements or pass the FunTFBS conservation filter

Targets with a motif in a conserved element (27):
Scf00005.g980, Scf00025.g3278, Scf00034.g4130, Scf00035.g4221, Scf00045.g5097, Scf00059.g6141, Scf00060.g6198, Scf00062.g6331, Scf00082.g7452, Scf00097.g8295, Scf00101.g8523, Scf00124.g9640, Scf00124.g9641, Scf00145.g10446, Scf00178.g11632, Scf00246.g13701, Scf00259.g13996, Scf00345.g15928, Scf00345.g15929, Scf00360.g16239, Scf00401.g17046, Scf00453.g17925, Scf00485.g18439, Scf00649.g20460, Scf00844.g22197,
Scf01083.g23630, Scf01134.g23868

Regulon: Scf01027.g23339 targets
